FMN biosynthesis in Mucilaginibacter yixingensis

Class: Cofactor biosynthesis. Proteins placed by automatic annotation (unreviewed entries).

Sub-pathway: FMN from riboflavin (ATP route)
Step 1 of 1: riboflavin kinase (EC 2.7.1.26); FAD synthase (EC 2.7.7.2). Genes: C8P68_10555 (A0A2T5J7W8)
  riboflavin + ATP = FMN + ADP + H(+) [RHEA:14357]
  FMN + ATP + H(+) = FAD + diphosphate [RHEA:17237]
